Ligand: LRRC4C
Organism: Ovis aries

Receptors in cell-cell communication lists:
1. NTNG1: listed by ConnectomeDB2025; inferred from the human pair; PMID 14595443, 23986473, 25411505